Organism: Saccharum spontaneum
Source: MapMan bin assignment (PLAZA 5.0)

Assembly platform component TRA1 (5):
Sspon.02G0002190-1P, Sspon.02G0002280-3C, Sspon.02G0002280-2B, Sspon.02G0002190-1A, Sspon.02G0002280-1A

Component ADA1 (11):
Sspon.04G0012560-3D, Sspon.04G0012560-2C, Sspon.02G0029600-1A, Sspon.01G0057030-1C, Sspon.05G0002030-1P, Sspon.01G0057030-2D, Sspon.01G0057030-1P, Sspon.02G0029600-2D, Sspon.01G0057030-1T, Sspon.05G0002030-1A, Sspon.05G0002030-2D

Component SPT20/ADA5 (3):
Sspon.01G0017250-1P Sspon.01G0017250-2B Sspon.01G0017250-1A

Component HAF/TAF1 (4):
Sspon.08G0025960-2D Sspon.08G0025960-1C Sspon.08G0025940-1C Sspon.08G0025940-2D

Component SPT3/TAF13 (2):
Sspon.03G0014730-1A, Sspon.03G0014730-2B

MapMan bin: RNA biosynthesis > RNA polymerase II-dependent transcription > transcription co-activation > SAGA complex > SPT recruitment module
Identifier: 15.3.4.3.3
Parent bin: RNA biosynthesis > RNA polymerase II-dependent transcription > transcription co-activation > SAGA complex
Child terms with annotated genes: RNA biosynthesis > RNA polymerase II-dependent transcription > transcription co-activation > SAGA complex > SPT recruitment module > assembly platform component TRA1 (5); RNA biosynthesis > RNA polymerase II-dependent transcription > transcription co-activation > SAGA complex > SPT recruitment module > component ADA1 (11); RNA biosynthesis > RNA polymerase II-dependent transcription > transcription co-activation > SAGA complex > SPT recruitment module > component SPT20/ADA5 (3); RNA biosynthesis > RNA polymerase II-dependent transcription > transcription co-activation > SAGA complex > SPT recruitment module > component HAF/TAF1 (4); RNA biosynthesis > RNA polymerase II-dependent transcription > transcription co-activation > SAGA complex > SPT recruitment module > component SPT3/TAF13 (2)
